Pathway: Porphyrin metabolism - Drosophila arizonae
KEGG pathway daz00860
Organism: Drosophila arizonae (Eukaryotes > Animals > Insects > Diptera)
The steps and any description are KEGG's general ones. This genome's genes are matched to them by orthology.
Class: Metabolism > Metabolism of cofactors and vitamins

Porphyrins are a group of chemical compounds with the backbone ring structure consisting of four linked pyrrole units. Metal complexes of porphyrins, as well as those of corrinoids with the one-carbon shorter ring structure, play important biological roles. They include iron-containing heme, magnesium-containing chlorophyll, nickel-containing coenzyme F430 and cobalt-containing cobamide (such as vitamin B12 coenzyme) as shown in this map.

## Heme biosynthesis, animals and fungi, glycine => heme (module M00868, complete in this genome)
1) Glycine => 5-Aminolevulinate. Succinyl-CoA + Glycine <=> 5-Aminolevulinate + CoA + CO2 (R00830, EC 2.3.1.37). Catalysed by 5-aminolevulinate synthase: Alas (108617389).
2) 5-Aminolevulinate => Porphobilinogen. 2 5-Aminolevulinate <=> Porphobilinogen + 2 H2O (R00036, EC 4.2.1.24). Catalysed by porphobilinogen synthase: Pbgs (108614567).
3) Porphobilinogen => Hydroxymethylbilane. 4 Porphobilinogen + H2O <=> Hydroxymethylbilane + 4 Ammonia (R00084, EC 2.5.1.61). Catalysed by hydroxymethylbilane synthase: Hmbs (108613916).
4) Hydroxymethylbilane => Uroporphyrinogen III. Hydroxymethylbilane <=> Uroporphyrinogen III + H2O (R03165, EC 4.2.1.75). Catalysed by uroporphyrinogen-III synthase: Uros1 (108619050).
5) Uroporphyrinogen III => Coproporphyrinogen III. Uroporphyrinogen III <=> Coproporphyrinogen III + 4 CO2 (R03197, EC 4.1.1.37). Catalysed by uroporphyrinogen decarboxylase: Urod (108617463).
6) Coproporphyrinogen III => Protoporphyrinogen IX. Coproporphyrinogen III + Oxygen <=> Protoporphyrinogen IX + 2 CO2 + 2 H2O (R03220, EC 1.3.3.3). Catalysed by coproporphyrinogen III oxidase: Coprox (108610816).
7) Protoporphyrinogen IX => Protoporphyrin. Protoporphyrinogen IX + 3 Oxygen <=> Protoporphyrin + 3 Hydrogen peroxide (R03222, EC 1.3.3.4). Catalysed by protoporphyrinogen/coproporphyrinogen III oxidase: Ppox (108617180).
8) Protoporphyrin => Heme. Protoporphyrin + Fe2+ <=> Heme + 2 H+ (R00310, EC 4.98.1.1). Catalysed by protoporphyrin/coproporphyrin ferrochelatase: FeCH (108608890).

## Heme biosynthesis, bacteria, glutamyl-tRNA => coproporphyrin III => heme (module M00926, partly present)
1) L-Glutamyl-tRNA(Glu) => (S)-4-Amino-5-oxopentanoate. Reaction R04109. No gene is listed for this step.
2) (S)-4-Amino-5-oxopentanoate => 5-Aminolevulinate. Reaction R02272. No gene is listed for this step.
3) 5-Aminolevulinate => Porphobilinogen. Reaction R00036 (Pbgs), as in step 2 of module M00868.
4) Porphobilinogen => Hydroxymethylbilane. Reaction R00084 (Hmbs), as in step 3 of module M00868.
5) Hydroxymethylbilane => Uroporphyrinogen III. Reaction R03165 (Uros1), as in step 4 of module M00868.
6) Uroporphyrinogen III => Coproporphyrinogen III. Reaction R03197 (Urod), as in step 5 of module M00868.
7) Coproporphyrinogen III => Coproporphyrin III. Coproporphyrinogen III + 3 Oxygen <=> Coproporphyrin III + 3 Hydrogen peroxide (R04178, EC 1.3.3.15). Catalysed by protoporphyrinogen/coproporphyrinogen III oxidase: Ppox.
8) Coproporphyrin III => Fe-coproporphyrin III. Fe-coproporphyrin III + 2 H+ <=> Coproporphyrin III + Fe2+ (R11329, EC 4.99.1.9). Catalysed by protoporphyrin/coproporphyrin ferrochelatase: FeCH.
9) Fe-coproporphyrin III => Heme. Reaction R11522. No gene is listed for this step.

## Further reactions
* L-Glutamate => L-Glutamyl-tRNA(Glu). tRNA(Glu) + L-Glutamate + ATP <=> L-Glutamyl-tRNA(Glu) + Diphosphate + AMP (R05578, EC 6.1.1.17). Catalysed by glutamyl-tRNA synthetase: GluRS-m (108613588); bifunctional glutamyl/prolyl-tRNA synthetase: GluProRS (108612754).
* Uroporphyrinogen I => Coproporphyrinogen I. Uroporphyrinogen I <=> Coproporphyrinogen I + 4 CO2 (R04972, EC 4.1.1.37). Catalysed by uroporphyrinogen decarboxylase: Urod.
* Heme <=> Biliverdin + Fe2+. Heme + 3 [Reduced NADPH---hemoprotein reductase] + 3 Oxygen <=> Biliverdin + CO + Fe2+ + 3 [Oxidized NADPH---hemoprotein reductase] + 3 H2O (R00311, EC 1.14.14.18). Catalysed by heme oxygenase 2: Ho (108621706).
* Fe2+ => Fe3+. Oxygen + 4 Fe2+ + 4 H+ <=> 4 Fe3+ + 2 H2O (R00078, EC 1.16.3.1). Catalysed by ferritin heavy chain: Fer1HCH (108611237), Fer3HCH (108619412); frataxin: fh (108619039).
* Biliverdin => Bilirubin. Bilirubin + NAD+ <=> Biliverdin + NADH + H+ (R02391, EC 1.3.1.24). Catalysed by biliverdin reductase / flavin reductase: 108618551.
* Bilirubin => Bilirubin beta-diglucuronide. 2 UDP-glucuronate + Bilirubin <=> 2 UDP + Bilirubin beta-diglucuronide (R02389, EC 2.4.1.17). Catalysed by glucuronosyltransferase: 108609450, 108609549, Ugt36D1 (108609671), Ugt36A1 (108610005), Ugt37D1 (108610833), Ugt307A1 (108610947), Ugt36F1 (108610960), Ugt301D1 (108611558), 108614249, Ugt305A1 (108614718), 108616208, Ugt49C1 (108616209), Ugt317A1 (108617206), 108620819, 108621622, Ugt49B2 (108621715).
* Bilirubin beta-diglucuronide => D-Urobilinogen. Bilirubin beta-diglucuronide + 2 H2O + 3 Reduced acceptor <=> D-Urobilinogen + 2 D-Glucuronate + 3 Acceptor (R04979, EC 3.2.1.31). Catalysed by beta-glucuronidase: 108616970, 108616971.
* Biliverdin => Bilirubin. Bilirubin + NADP+ <=> Biliverdin + NADPH + H+ (R02393, EC 1.3.1.24). Catalysed by biliverdin reductase / flavin reductase: 108618551.
* Heme => Cytochrome c. Cytochrome c <=> Apocytochrome c + Heme (R02480, EC 4.4.1.17). Catalysed by cytochrome c heme-lyase: Cchl (108613645).
* Heme => Heme O. Heme + H2O + trans,trans-Farnesyl diphosphate <=> Heme O + Diphosphate (R07411, EC 2.5.1.141). Catalysed by heme o synthase: Cox10 (108611439).
* Heme O => Heme A. Heme O + H2O + 2 Acceptor <=> Heme A + 2 Reduced acceptor (R07412, EC 1.17.99.9). Catalysed by heme a synthase: 108616843.

## Modules complete in this genome
* Heme biosynthesis, animals and fungi, glycine => heme (M00868)
